Pathway: Cysteine and methionine metabolism - Penaeus chinensis (fleshy prawn)
KEGG pathway pchn00270
Organism: Penaeus chinensis (fleshy prawn) (Eukaryotes > Animals > other Arthropods > Crustaceans)
Derived from the reference map by orthology, which does not show that the pathway is active here.
Class: Metabolism > Amino acid metabolism

[Methionine salvage pathway (module M00034, complete in this genome)]
1. L-Methionine => S-Adenosyl-L-methionine. Orthophosphate + Diphosphate + S-Adenosyl-L-methionine <=> ATP + L-Methionine + H2O (R00177, EC 2.5.1.6). Catalysed by S-adenosylmethionine synthetase: 125025543, 125032088, 125032441.
2. S-Adenosyl-L-methionine => S-Adenosylmethioninamine. S-Adenosyl-L-methionine + H+ <=> S-Adenosylmethioninamine + CO2 (R00178, EC 4.1.1.50). Catalysed by S-adenosylmethionine decarboxylase: SamDC (125038884).
3. S-Adenosylmethioninamine => 5'-Methylthioadenosine. S-Adenosylmethioninamine + Putrescine <=> 5'-Methylthioadenosine + Spermidine (R01920, EC 2.5.1.16). Catalysed by spermidine synthase: SpdS (125027037).
4. 5'-Methylthioadenosine => 5-Methylthio-D-ribose. Reaction R01401. No gene is listed for this step.
5. 5-Methylthio-D-ribose => S-Methyl-5-thio-D-ribose 1-phosphate. Reaction R04143. No gene is listed for this step.
- Alternative to steps 4-5: 5'-Methylthioadenosine => S-Methyl-5-thio-D-ribose 1-phosphate. 5'-Methylthioadenosine + Orthophosphate <=> Adenine + S-Methyl-5-thio-D-ribose 1-phosphate (R01402, EC 2.4.2.28). Catalysed by 5'-methylthioadenosine phosphorylase: 125044316.
6. S-Methyl-5-thio-D-ribose 1-phosphate <=> S-Methyl-5-thio-D-ribulose 1-phosphate (R04420, EC 5.3.1.23). Catalysed by methylthioribose-1-phosphate isomerase: 125036498.
7. S-Methyl-5-thio-D-ribulose 1-phosphate => 2,3-Diketo-5-methylthiopentyl-1-phosphate. S-Methyl-5-thio-D-ribulose 1-phosphate <=> 2,3-Diketo-5-methylthiopentyl-1-phosphate + H2O (R07392, EC 4.2.1.109). Catalysed by methylthioribulose-1-phosphate dehydratase: 125040078.
8. 2,3-Diketo-5-methylthiopentyl-1-phosphate => 2-Hydroxy-3-keto-5-methylthiopentenyl-1-phosphate. Reaction R07393. No gene is listed for this step.
9. 2-Hydroxy-3-keto-5-methylthiopentenyl-1-phosphate => 1,2-Dihydroxy-5-(methylthio)pent-1-en-3-one. Reaction R07394. No gene is listed for this step.
- Alternative to steps 8-9: 2,3-Diketo-5-methylthiopentyl-1-phosphate => 1,2-Dihydroxy-5-(methylthio)pent-1-en-3-one. 2,3-Diketo-5-methylthiopentyl-1-phosphate + H2O <=> 1,2-Dihydroxy-5-(methylthio)pent-1-en-3-one + Orthophosphate (R07395, EC 3.1.3.77). Catalysed by enolase-phosphatase E1: Enoph (125025643).
10. 1,2-Dihydroxy-5-(methylthio)pent-1-en-3-one => 4-Methylthio-2-oxobutanoic acid. 1,2-Dihydroxy-5-(methylthio)pent-1-en-3-one + Oxygen <=> 4-Methylthio-2-oxobutanoic acid + Formate (R07364, EC 1.13.11.54). Catalysed by 1,2-dihydroxy-3-keto-5-methylthiopentene dioxygenase: Adi1 (125042691).
11. 4-Methylthio-2-oxobutanoic acid => L-Methionine. 4-Methylthio-2-oxobutanoic acid + L-Glutamate <=> L-Methionine + 2-Oxoglutarate (R07396, EC 2.6.1.5). Catalysed by tyrosine aminotransferase: 125044637.

[Methionine degradation (module M00035, complete in this genome)]
1. L-Methionine => S-Adenosyl-L-methionine. Reaction R00177 (125025543, 125032088, 125032441), as in step 1 of module M00034.
2. S-Adenosyl-L-methionine => S-Adenosyl-L-homocysteine. S-Adenosyl-L-methionine + DNA cytosine <=> S-Adenosyl-L-homocysteine + 5-Methylcytosine in DNA (R04858, EC 2.1.1.37). Catalysed by DNA (cytosine-5)-methyltransferase 1: 125030933; DNA (cytosine-5)-methyltransferase 3: 125026229.
3. S-Adenosyl-L-homocysteine => L-Homocysteine. S-Adenosyl-L-homocysteine + H2O <=> Adenosine + L-Homocysteine (R00192, EC 3.13.2.1). Catalysed by adenosylhomocysteinase: 125046208, Ahcy (125048422).
4. L-Serine + L-Homocysteine => L-Cystathionine. L-Serine + L-Homocysteine <=> L-Cystathionine + H2O (R01290, EC 4.2.1.22). Catalysed by cystathionine beta-synthase: 125041334.

[Further reactions]
- L-Cystathionine => L-Homocysteine. L-Cystathionine + H2O <=> L-Homocysteine + Ammonia + Pyruvate (R01286, EC 4.4.1.13). Catalysed by kynurenine---oxoglutarate transaminase / cysteine-S-conjugate beta-lyase / glutamine---phenylpyruvate transaminase: 125031502.
- L-Homocysteine => L-Methionine. 5-Methyltetrahydrofolate + L-Homocysteine <=> Tetrahydrofolate + L-Methionine (R00946, EC 2.1.1.13). Catalysed by 5-methyltetrahydrofolate--homocysteine methyltransferase: 125025745.
- L-Cystathionine <=> L-Cysteine. L-Cystathionine + H2O <=> L-Cysteine + Ammonia + 2-Oxobutanoate (R01001, EC 4.4.1.1). Catalysed by cystathionine gamma-lyase: Cth (125047541).
- S-Adenosyl-L-methionine => S-Adenosyl-L-homocysteine. S-Adenosyl-L-methionine + Glycine <=> S-Adenosyl-L-homocysteine + Sarcosine (R00367, EC 2.1.1.20). Catalysed by glycine N-methyltransferase: 125035817.
- S-Adenosylmethioninamine => 5'-Methylthioadenosine. S-Adenosylmethioninamine + Spermidine <=> 5'-Methylthioadenosine + Spermine (R02869, EC 2.5.1.22). Catalysed by spermine synthase: Sms (125040044).
- 1,2-Dihydroxy-5-(methylthio)pent-1-en-3-one => 3-(Methylthio)propanoate. 1,2-Dihydroxy-5-(methylthio)pent-1-en-3-one + Oxygen <=> 3-(Methylthio)propanoate + Formate + CO (R07363, EC 1.13.11.53). Catalysed by 1,2-dihydroxy-3-keto-5-methylthiopentene dioxygenase: Adi1.
- L-Homocysteine => L-Methionine. Betaine + L-Homocysteine <=> N,N-Dimethylglycine + L-Methionine (R02821, EC 2.1.1.5). Catalysed by betaine-homocysteine S-methyltransferase: 125033259, 125033278, 125035210, 125035256.
- L-Homocysteine => L-Methionine. S-Methyl-L-methionine + L-Homocysteine <=> 2 L-Methionine (R11063, EC 2.1.1.10). Catalysed by homocysteine S-methyltransferase: 125047720.
- 2-Oxobutanoate <=> (S)-2-Aminobutanoate. (S)-2-Aminobutanoate + 2-Oxoglutarate <=> 2-Oxobutanoate + L-Glutamate (R10991, EC 2.6.1.42). Catalysed by branched-chain amino acid aminotransferase: Bcat (125035155).
- (S)-2-Aminobutanoate => gamma-L-Glutamyl-L-2-aminobutyrate. ATP + L-Glutamate + (S)-2-Aminobutanoate <=> ADP + Orthophosphate + gamma-L-Glutamyl-L-2-aminobutyrate (R10993, EC 6.3.2.2). Catalysed by glutamate---cysteine ligase catalytic subunit: Gclc (125030927); glutamate---cysteine ligase regulatory subunit: Gclm (125045507).
- gamma-L-Glutamyl-L-2-aminobutyrate => Ophthalmate. ATP + gamma-L-Glutamyl-L-2-aminobutyrate + Glycine <=> ADP + Orthophosphate + Ophthalmate (R10994, EC 6.3.2.3). Catalysed by glutathione synthase: 125034509.
- 2-Oxobutanoate <=> (S)-2-Aminobutanoate. L-Alanine + 2-Oxobutanoate <=> Pyruvate + (S)-2-Aminobutanoate (R10992, EC 2.6.1.44). Catalysed by alanine-glyoxylate transaminase / (R)-3-amino-2-methylpropionate-pyruvate transaminase: 125048334.
- L-Cysteine <=> Pyruvate. L-Cysteine + H2O <=> Hydrogen sulfide + Pyruvate + Ammonia (R00782, EC 4.4.1.1, 4.4.1.13). Catalysed by kynurenine---oxoglutarate transaminase / cysteine-S-conjugate beta-lyase / glutamine---phenylpyruvate transaminase: 125031502; cystathionine gamma-lyase: Cth.
- L-Cysteine => 3-Sulfino-L-alanine. L-Cysteine + Oxygen <=> 3-Sulfino-L-alanine (R00893, EC 1.13.11.20). Catalysed by cysteine dioxygenase: 125047079.
- 3-Sulfino-L-alanine => 3-Sulfinylpyruvate. 3-Sulfino-L-alanine + 2-Oxoglutarate <=> 3-Sulfinylpyruvate + L-Glutamate (R02619, EC 2.6.1.1). Catalysed by aspartate aminotransferase, cytoplasmic: Got1 (125031520); aspartate aminotransferase, mitochondrial: Got2 (125042501).
- L-Cysteine <=> Mercaptopyruvate. L-Cysteine + 2-Oxoglutarate <=> Mercaptopyruvate + L-Glutamate (R00895, EC 2.6.1.3). Catalysed by cysteine transaminase: Cisd2 (125036701).
- Mercaptopyruvate => 3-Mercaptolactate. 3-Mercaptolactate + NAD+ <=> Mercaptopyruvate + NADH + H+ (R03104, EC 1.1.1.27). Catalysed by L-lactate dehydrogenase: 125043527.
- L-Cysteine <=> Mercaptopyruvate. L-Cysteine + 2-Oxoglutarate <=> Mercaptopyruvate + Glutamate (R00896, EC 2.6.1.1). Catalysed by aspartate aminotransferase, cytoplasmic: Got1; aspartate aminotransferase, mitochondrial: Got2.
- L-Cysteate <=> 3-Sulfopyruvate. L-Cysteate + 2-Oxoglutarate <=> 3-Sulfopyruvate + L-Glutamate (R02433, EC 2.6.1.1). Catalysed by aspartate aminotransferase, cytoplasmic: Got1; aspartate aminotransferase, mitochondrial: Got2.
- L-Cystine => Thiocysteine. L-Cystine + H2O <=> Pyruvate + Ammonia + Thiocysteine (R02408, EC 4.4.1.1, 4.4.1.13). Catalysed by kynurenine---oxoglutarate transaminase / cysteine-S-conjugate beta-lyase / glutamine---phenylpyruvate transaminase: 125031502; cystathionine gamma-lyase: Cth.
- L-Serine => Dehydroalanine. L-Serine <=> Dehydroalanine + H2O (R00590, EC 4.3.1.17). Catalysed by L-serine/L-threonine ammonia-lyase: 125034689.
- O-Phospho-L-serine <=> 3-Phosphonooxypyruvate. O-Phospho-L-serine + 2-Oxoglutarate <=> 3-Phosphonooxypyruvate + L-Glutamate (R04173, EC 2.6.1.52). Catalysed by phosphoserine aminotransferase: 125039006.
- 3-Phosphonooxypyruvate <=> 3-Phospho-D-glycerate. 3-Phospho-D-glycerate + NAD+ <=> 3-Phosphonooxypyruvate + NADH + H+ (R01513, EC 1.1.1.95). Catalysed by D-3-phosphoglycerate dehydrogenase / 2-oxoglutarate reductase: 125042539.
- (2R)-3-Sulfolactate <=> 3-Sulfopyruvate. (2R)-3-Sulfolactate + NAD+ <=> 3-Sulfopyruvate + NADH + H+ (R07136, EC 1.1.1.37). Catalysed by malate dehydrogenase: Mdh1 (125047978); malate dehydrogenase: Mdh2 (125046792).

[Modules complete in this genome]
- Methionine degradation (M00035)
- Methionine salvage pathway (M00034)
- Cysteine biosynthesis, homocysteine + serine => cysteine (M00338)
